L-proline degradation into L-glutamate in Oceanospirillum sediminis

Class: Amino-acid degradation. Proteins placed by automatic annotation (unreviewed entries).

Sub-pathway: L-glutamate from L-proline
Step 2 of 2: L-glutamate gamma-semialdehyde dehydrogenase (EC 1.2.1.88); proline dehydrogenase (EC 1.5.5.2). Genes: putA (H4O21_09900, A0A839IN85)
  L-glutamate 5-semialdehyde + NAD(+) + H2O = L-glutamate + NADH + 2 H(+) [RHEA:30235]
  L-proline + a quinone = (S)-1-pyrroline-5-carboxylate + a quinol + H(+) [RHEA:23784]
